Organism: Alteribacter keqinensis. Proteins placed by automatic annotation (unreviewed entries).

Sub-pathway: L-alanine and anthranilate from L-kynurenine
Step 1 of 1: kynureninase (EC 3.7.1.3). Genes: kynU (EBO34_16570, A0A3M7TR41)
  3-hydroxy-L-kynurenine + H2O = 3-hydroxyanthranilate + L-alanine + H(+) [RHEA:25143]
  L-kynurenine + H2O = anthranilate + L-alanine + H(+) [RHEA:16813]

Pathway: L-kynurenine degradation (amino-acid degradation) in Alteribacter keqinensis.
